Integrated stress response (ISR) signaling pathway - Solicola gregarius
KEGG pathway sgrg04156
Organism: Solicola gregarius (Prokaryotes > Bacteria > Actinomycetota > Solicola)
Projected from a reference pathway through KEGG orthologs, so not all of it need apply to this organism.
Class: Cellular Processes > Cell growth and death

Genes:
- L0C25_00730: tRNA-Ile [K14230]
- L0C25_03140: tRNA-Met [K14230]
- L0C25_14255: tRNA-Met [K14230]
- groL (L0C25_06815): chaperonin GroEL [K04077; EC 5.6.1.7]
- groL (L0C25_15045): chaperonin GroEL [K04077; EC 5.6.1.7]
